# Lipid metabolism > lipid droplet-associated activities > lipid droplet structural protein (OLEOSIN/OLO)

Organism: Triticum dicoccoides
Source: MapMan bin assignment (PLAZA 5.0)

Genes assigned to this bin (11):
- TRIDC7AG030120
- TRIDC3BG039100
- TRIDC4BG006060
- TRIDC1BG070020
- TRIDC5AG029850
- TRIDC3AG034690
- TRIDC2AG060270
- TRIDC2BG063710
- LOC119305488 (oleosin 16 kDa-like)
- LOC119289201 (oleosin 18 kDa-like)
- LOC119293258 (oleosin G-like)

Identifier: 5.9.2
Parent bin: Lipid metabolism > lipid droplet-associated activities
